Porphyrin metabolism - Humibacter ginsenosidimutans
KEGG pathway huw00860
Organism: Humibacter ginsenosidimutans (Prokaryotes > Bacteria > Actinomycetota > Humibacter)
The steps and any description are KEGG's general ones. This genome's genes are matched to them by orthology.
Only part of this genome's gene assignments is listed here.
Class: Metabolism > Metabolism of cofactors and vitamins

Heme biosynthesis, plants and bacteria, glutamate => heme (module M00121, partly present)
Step 1: L-Glutamate => L-Glutamyl-tRNA(Glu). tRNA(Glu) + L-Glutamate + ATP <=> L-Glutamyl-tRNA(Glu) + Diphosphate + AMP (R05578, EC 6.1.1.17). Catalysed by glutamyl-tRNA synthetase: FPZ11_05015.
Step 2: L-Glutamyl-tRNA(Glu) => (S)-4-Amino-5-oxopentanoate. L-Glutamyl-tRNA(Glu) + NADPH + H+ <=> (S)-4-Amino-5-oxopentanoate + tRNA(Glu) + NADP+ (R04109, EC 1.2.1.70). Catalysed by glutamyl-tRNA reductase: FPZ11_13290.
Step 3: (S)-4-Amino-5-oxopentanoate => 5-Aminolevulinate. 5-Aminolevulinate <=> (S)-4-Amino-5-oxopentanoate (R02272, EC 5.4.3.8). Catalysed by glutamate-1-semialdehyde 2,1-aminomutase: FPZ11_13485.
Step 4: 5-Aminolevulinate => Porphobilinogen. 2 5-Aminolevulinate <=> Porphobilinogen + 2 H2O (R00036, EC 4.2.1.24). Catalysed by porphobilinogen synthase: hemB (FPZ11_13480).
Step 5: Porphobilinogen => Hydroxymethylbilane. 4 Porphobilinogen + H2O <=> Hydroxymethylbilane + 4 Ammonia (R00084, EC 2.5.1.61). Catalysed by hydroxymethylbilane synthase: hemC (FPZ11_13400).
Step 6: Hydroxymethylbilane => Uroporphyrinogen III. Hydroxymethylbilane <=> Uroporphyrinogen III + H2O (R03165, EC 4.2.1.75). Catalysed by uroporphyrinogen-III synthase: FPZ11_13405.
Step 7: Uroporphyrinogen III => Coproporphyrinogen III. Uroporphyrinogen III <=> Coproporphyrinogen III + 4 CO2 (R03197, EC 4.1.1.37). Catalysed by uroporphyrinogen decarboxylase: hemE (FPZ11_13300).
Step 8: Coproporphyrinogen III => Protoporphyrinogen IX. Reaction R03220 or R06895.
Step 9: Protoporphyrinogen IX => Protoporphyrin. Protoporphyrinogen IX + 3 Oxygen <=> Protoporphyrin + 3 Hydrogen peroxide (R03222, EC 1.3.3.4). Catalysed by protoporphyrinogen/coproporphyrinogen III oxidase: FPZ11_13305.
Step 10: Protoporphyrin => Heme. Protoporphyrin + Fe2+ <=> Heme + 2 H+ (R00310, EC 4.98.1.1). Catalysed by protoporphyrin/coproporphyrin ferrochelatase: FPZ11_13395.

Heme biosynthesis, bacteria, glutamyl-tRNA => coproporphyrin III => heme (module M00926, partly present)
Step 1: L-Glutamyl-tRNA(Glu) => (S)-4-Amino-5-oxopentanoate. Reaction R04109 (FPZ11_13290), as in step 2 of module M00121.
Step 2: (S)-4-Amino-5-oxopentanoate => 5-Aminolevulinate. Reaction R02272 (FPZ11_13485), as in step 3 of module M00121.
Step 3: 5-Aminolevulinate => Porphobilinogen. Reaction R00036 (hemB), as in step 4 of module M00121.
Step 4: Porphobilinogen => Hydroxymethylbilane. Reaction R00084 (hemC), as in step 5 of module M00121.
Step 5: Hydroxymethylbilane => Uroporphyrinogen III. Reaction R03165 (FPZ11_13405), as in step 6 of module M00121.
Step 6: Uroporphyrinogen III => Coproporphyrinogen III. Reaction R03197 (hemE), as in step 7 of module M00121.
Step 7: Coproporphyrinogen III => Coproporphyrin III. Coproporphyrinogen III + 3 Oxygen <=> Coproporphyrin III + 3 Hydrogen peroxide (R04178, EC 1.3.3.15). Catalysed by protoporphyrinogen/coproporphyrinogen III oxidase: FPZ11_13305.
Step 8: Coproporphyrin III => Fe-coproporphyrin III. Fe-coproporphyrin III + 2 H+ <=> Coproporphyrin III + Fe2+ (R11329, EC 4.99.1.9). Catalysed by protoporphyrin/coproporphyrin ferrochelatase: FPZ11_13395.
Step 9: Fe-coproporphyrin III => Heme. Reaction R11522.

Further reactions
  Uroporphyrinogen I => Coproporphyrinogen I. Uroporphyrinogen I <=> Coproporphyrinogen I + 4 CO2 (R04972, EC 4.1.1.37). Catalysed by uroporphyrinogen decarboxylase: hemE.
  Protoporphyrin => Magnesium protoporphyrin. ATP + Protoporphyrin + Magnesium cation + H2O <=> ADP + Orthophosphate + Magnesium protoporphyrin + 2 H+ (R03877, EC 6.6.1.1). Catalysed by magnesium chelatase subunit I: FPZ11_01260.
  Fe2+ => Fe3+. Oxygen + 4 Fe2+ + 4 H+ <=> 4 Fe3+ + 2 H2O (R00078, EC 1.16.3.1). Catalysed by multicopper oxidase: FPZ11_15075.
  Heme => Heme O. Heme + H2O + trans,trans-Farnesyl diphosphate <=> Heme O + Diphosphate (R07411, EC 2.5.1.141). Catalysed by heme o synthase: FPZ11_02240.
  Heme O => Heme A. Heme O + H2O + 2 Acceptor <=> Heme A + 2 Reduced acceptor (R07412, EC 1.17.99.9). Catalysed by heme a synthase: FPZ11_02235.
  Heme => Biliverdin + Fe2+. Heme + 6 Reduced ferredoxin + 3 Oxygen + 6 H+ <=> Biliverdin + Fe2+ + CO + 6 Oxidized ferredoxin + 3 H2O (R11579, EC 1.14.15.20). Catalysed by heme oxygenase (biliverdin-producing, ferredoxin): FPZ11_08920.
